L-lysine biosynthesis via AAA pathway in Ampelomyces quisqualis

Class: Amino-acid biosynthesis. Proteins placed by automatic annotation (unreviewed entries).

Sub-pathway: L-alpha-aminoadipate from 2-oxoglutarate
Step 1 of 5: homocitrate synthase (EC 2.3.3.14). Genes: BDU57DRAFT_443056 (A0A6A5QXT1)
  acetyl-CoA + 2-oxoglutarate + H2O = (2R)-homocitrate + CoA + H(+) [RHEA:12929]
Step 3 of 5: homoaconitate hydratase (EC 4.2.1.36). Genes: BDU57DRAFT_514366 (A0A6A5QR97)
  (2R,3S)-homoisocitrate = cis-homoaconitate + H2O [RHEA:15485]

Sub-pathway: L-lysine from L-alpha-aminoadipate (fungal route)
Step 1 of 3: L-aminoadipate-semialdehyde dehydrogenase (EC 1.2.1.31); L-2-aminoadipate reductase (EC 1.2.1.95). Genes: BDU57DRAFT_475708 (A0A6A5QM85)
  (S)-2-amino-6-oxohexanoate + NAD(+) + H2O = L-2-aminoadipate + NADH + 2 H(+) [RHEA:12308]
  (S)-2-amino-6-oxohexanoate + AMP + diphosphate + NADP(+) = L-2-aminoadipate + NADPH + ATP + H(+) [RHEA:46936]
  (S)-2-amino-6-oxohexanoate + NADP(+) + H2O = L-2-aminoadipate + NADPH + 2 H(+) [RHEA:12304]
Step 3 of 3: saccharopine dehydrogenase (NAD(+), L-lysine-forming) (EC 1.5.1.7). Genes: BDU57DRAFT_521376 (A0A6A5QBB7)
  L-saccharopine + NAD(+) + H2O = L-lysine + 2-oxoglutarate + NADH + H(+) [RHEA:12440]
